Hyaluronan biosynthesis in Perca fluviatilis

Class: Glycan biosynthesis. Proteins placed by automatic annotation (unreviewed entries).

Member: hyaluronan synthase (EC 2.4.1.212). Genes: PFLUV_G00081240 (A0A6A5F2V9)
  N-acetyl-beta-D-glucosaminyl-(1->4)-[hyaluronan](n) + UDP-alpha-D-glucuronate = [hyaluronan](n+1) + UDP + H(+) [RHEA:12528]
  [hyaluronan](n) + UDP-N-acetyl-alpha-D-glucosamine = N-acetyl-beta-D-glucosaminyl-(1->4)-[hyaluronan](n) + UDP + H(+) [RHEA:20465]
